A KEGG organism pathway
Organism: Rhizobium hidalgonense (Prokaryotes > Bacteria > Alphaproteobacteria > Rhizobium)
Derived from the reference map by orthology, which does not show that the pathway is active here.

[Reaction sequence 1 (genes listed for only part of it)]
Step 1: Catechol => cis,cis-Muconate. Catechol + Oxygen <=> cis,cis-Muconate (R00817, EC 1.13.11.1). Catalysed by catechol 1,2-dioxygenase: FFM81_009825, FFM81_027315.
Step 2: cis,cis-Muconate <=> (S)-5-Oxo-2,5-dihydrofuran-2-acetate (R06989, EC 5.5.1.1). Catalysed by muconate cycloisomerase: FFM81_027310.
Step 3: (S)-5-Oxo-2,5-dihydrofuran-2-acetate <=> 2-Oxo-2,3-dihydrofuran-5-acetate. Reaction R06990. No gene is listed for this step.
Step 4: 2-Oxo-2,3-dihydrofuran-5-acetate => 3-Oxoadipate. 2-Oxo-2,3-dihydrofuran-5-acetate + H2O <=> 3-Oxoadipate (R02991, EC 3.1.1.24). Catalysed by 3-oxoadipate enol-lactonase: pcaD (FFM81_030835).

[Further reactions]
- Cyclohexane-1-carboxylate => trans-4-Hydroxycyclohexanecarboxylate. Cyclohexane-1-carboxylate + 2 Reduced ferredoxin + Oxygen + 2 H+ <=> trans-4-Hydroxycyclohexanecarboxylate + 2 Oxidized ferredoxin + H2O (R13327, EC 1.14.15.40). Catalysed by 3-phenylpropionate/trans-cinnamate dioxygenase ferredoxin reductase component: FFM81_007970, FFM81_014200, FFM81_027000, FFM81_030390; ferredoxin, 2Fe-2S: FFM81_009620.
- Catechol => 2-Hydroxymuconate semialdehyde. Catechol + Oxygen <=> 2-Hydroxymuconate semialdehyde (R00816, EC 1.13.11.2). Catalysed by catechol 2,3-dioxygenase: FFM81_014885.
- 2-Hydroxymuconate <=> gamma-Oxalocrotonate (R03966, EC 5.3.2.6). Catalysed by 4-oxalocrotonate tautomerase: FFM81_030205.
- Benzene-1,2,4-triol => 3-Hydroxy-cis,cis-muconate. Benzene-1,2,4-triol + Oxygen <=> 3-Hydroxy-cis,cis-muconate (R04061, EC 1.13.11.37). Catalysed by hydroxyquinol 1,2-dioxygenase: FFM81_029530.
- 2-Maleylacetate => 3-Oxoadipate. 3-Oxoadipate + NAD+ <=> 2-Maleylacetate + NADH + H+ (R02988, EC 1.3.1.32). Catalysed by maleylacetate reductase: FFM81_029535.
- 3-Oxoadipate => 3-Oxoadipyl-CoA. Succinyl-CoA + 3-Oxoadipate <=> Succinate + 3-Oxoadipyl-CoA (R02990, EC 2.8.3.6). Catalysed by 3-oxoadipate CoA-transferase, alpha subunit: FFM81_028830; 3-oxoadipate CoA-transferase, beta subunit: FFM81_028835.
- 3-Oxoadipyl-CoA => Succinyl-CoA + Acetyl-CoA. Succinyl-CoA + Acetyl-CoA <=> CoA + 3-Oxoadipyl-CoA (R00829, EC 2.3.1.174). Catalysed by 3-oxoadipyl-CoA thiolase: pcaF (FFM81_028840).
- 2-Maleylacetate => 3-Oxoadipate. 3-Oxoadipate + NADP+ <=> 2-Maleylacetate + NADPH + H+ (R02989, EC 1.3.1.32). Catalysed by maleylacetate reductase: FFM81_029535.
- 3,4-Dihydroxybenzoate => 3-Carboxy-cis,cis-muconate. 3,4-Dihydroxybenzoate + Oxygen <=> 3-Carboxy-cis,cis-muconate (R01631, EC 1.13.11.3). Catalysed by protocatechuate 3,4-dioxygenase, alpha subunit: pcaG (FFM81_030820); protocatechuate 3,4-dioxygenase, beta subunit: pcaH (FFM81_030825).
- 3-Carboxy-cis,cis-muconate => 2-Carboxy-2,5-dihydro-5-oxofuran-2-acetate. 2-Carboxy-2,5-dihydro-5-oxofuran-2-acetate <=> 3-Carboxy-cis,cis-muconate (R03307, EC 5.5.1.2). Catalysed by 3-carboxy-cis,cis-muconate cycloisomerase: FFM81_030815.
- 2-Carboxy-2,5-dihydro-5-oxofuran-2-acetate <=> 2-Oxo-2,3-dihydrofuran-5-acetate. 2-Carboxy-2,5-dihydro-5-oxofuran-2-acetate <=> 2-Oxo-2,3-dihydrofuran-5-acetate + CO2 (R03470, EC 4.1.1.44). Catalysed by 4-carboxymuconolactone decarboxylase: pcaC (FFM81_030830).
- Parapyruvate => Pyruvate. Parapyruvate <=> 2 Pyruvate (R00008, EC 4.1.3.17). Catalysed by 4-hydroxy-4-methyl-2-oxoglutarate aldolase: FFM81_022195.
- 4-Hydroxybenzoate <=> 3,4-Dihydroxybenzoate. 4-Hydroxybenzoate + Oxygen + NADPH + H+ <=> 3,4-Dihydroxybenzoate + NADP+ + H2O (R01298, EC 1.14.13.2). Catalysed by p-hydroxybenzoate 3-monooxygenase: pobA (FFM81_003755).
- 3-Hydroxypimeloyl-CoA => 3-Oxopimeloyl-CoA. 3-Hydroxypimeloyl-CoA + NAD+ <=> 3-Oxopimeloyl-CoA + NADH + H+ (R05305, EC 1.1.1.35). Catalysed by 3-hydroxyacyl-CoA dehydrogenase / enoyl-CoA hydratase / 3-hydroxybutyryl-CoA epimerase: FFM81_018175.
- Glutaryl-CoA => Crotonoyl-CoA. Glutaryl-CoA + Electron-transferring flavoprotein <=> Crotonoyl-CoA + Reduced electron-transferring flavoprotein + CO2 (R02488, EC 1.3.8.6). Catalysed by glutaryl-CoA dehydrogenase: FFM81_029065.
- Crotonoyl-CoA => (S)-3-Hydroxybutanoyl-CoA. (S)-3-Hydroxybutanoyl-CoA <=> Crotonoyl-CoA + H2O (R03026, EC 4.2.1.17). Catalysed by enoyl-CoA hydratase: FFM81_019295; 3-hydroxyacyl-CoA dehydrogenase / enoyl-CoA hydratase / 3-hydroxybutyryl-CoA epimerase: FFM81_018175.
- (S)-3-Hydroxybutanoyl-CoA => Acetoacetyl-CoA. (S)-3-Hydroxybutanoyl-CoA + NADP+ <=> Acetoacetyl-CoA + NADPH + H+ (R01976, EC 1.1.1.157). Catalysed by 3-hydroxybutyryl-CoA dehydrogenase: FFM81_001940.
- Acetoacetyl-CoA => Acetyl-CoA. 2 Acetyl-CoA <=> CoA + Acetoacetyl-CoA (R00238, EC 2.3.1.9). Catalysed by acetyl-CoA C-acetyltransferase: FFM81_022675, FFM81_021690, FFM81_018185, FFM81_000480.
- 4-Carboxy-4-hydroxy-2-oxoadipate <=> Oxaloacetate + Pyruvate (R00350, EC 4.1.3.17). Catalysed by 4-hydroxy-4-methyl-2-oxoglutarate aldolase: FFM81_022195.
- 3-Sulfocatechol => 2-Hydroxymuconate. 3-Sulfocatechol + Oxygen + H2O <=> 2-Hydroxymuconate + Sulfite (R07795, EC 1.13.11.2). Catalysed by catechol 2,3-dioxygenase: FFM81_014885.
- 2,6-Dihydroxybenzoate => Resorcinol. 2,6-Dihydroxybenzoate <=> Resorcinol + CO2 (R11353, EC 4.1.1.103). Catalysed by gamma-resorcylate decarboxylase: tsdA (FFM81_029540).
- Resorcinol => Benzene-1,2,4-triol. Resorcinol + FADH2 + Oxygen <=> Benzene-1,2,4-triol + FAD + H2O (R11348, EC 1.14.14.27). Catalysed by resorcinol 4-hydroxylase (FADH2): FFM81_029545.

Name of this pathway: Benzoate degradation - Rhizobium hidalgonense
KEGG pathway rhid00362
Class: Metabolism > Xenobiotics biodegradation and metabolism
